Organism: Aegilops tauschii
Source: MapMan bin assignment (PLAZA 5.0)

Channel component (5):
AET1Gv20437600, AET3Gv20770100, AET4Gv20263300, AET4Gv20595500, AET5Gv20375200

Regulator component MICU (2):
AET2Gv20805900, AET6Gv20586400

MapMan bin: Solute transport > channels > MCU calcium uniporter complex
Identifier: 24.3.15
Parent bin: Solute transport > channels
Child terms with annotated genes: Solute transport > channels > MCU calcium uniporter complex > channel component MCU (5); Solute transport > channels > MCU calcium uniporter complex > regulator component MICU (2)
